Clusters of the STRING functional association network
Organism: Puccinia coronata

Anaphase-promoting complex, and Inactivation of APC/C via direct inhibition of the APC/C complex: PCANC_25493 (Uncharacterized protein); PCANC_25492 (BUB1 N-terminal domain-containing protein); PCANC_27166 (Protein kinase domain-containing protein); PCANC_28144 (WD_REPEATS_REGION domain-containing protein); PCANC_27548 (BUB1 N-terminal domain-containing protein); PCANC_27658 (TPR_REGION domain-containing protein); PCANC_24986 (HORMA domain-containing protein); PCANC_21419 (TPR_REGION domain-containing protein); PCANC_08122 (BUB1 N-terminal domain-containing protein); PCANC_24462 (Uncharacterized protein); PCANC_17982 (TPR_REGION domain-containing protein); PCANC_14356 (Uncharacterized protein); PCANC_15182 (Uncharacterized protein); PCANC_15119 (Uncharacterized protein); PCANC_14344 (CULLIN_2 domain-containing protein); PCANC_11731 (UBIQUITIN_CONJUGAT_2 domain-containing protein); ALA1 (Alanine--tRNA ligase); PCANC_08516 (WD_REPEATS_REGION domain-containing protein); PCANC_01439 (Anaphase-promoting complex subunit 10); PCANC_11965 (WD_REPEATS_REGION domain-containing protein); PCANC_09313 (Uncharacterized protein); PCANC_03797 (APC1_C domain-containing protein); PCANC_24777 (BUB1 N-terminal domain-containing protein); PCANC_27057 (ANAPC4 domain-containing protein); PCANC_08590 (RING-type domain-containing protein); PCANC_19175 (TPR_REGION domain-containing protein); PCANC_19176 (TPR_REGION domain-containing protein); PCANC_06731 (TPR_REGION domain-containing protein); PCANC_17688 (Uncharacterized protein); PCANC_15088 (Uncharacterized protein); ALA1-2 (Alanine--tRNA ligase); PCANC_16022 (Uncharacterized protein); PCANC_16023 (Uncharacterized protein); PCANC_09502 (Cyclin N-terminal domain-containing protein); PCANC_11181 (UBIQUITIN_CONJUGAT_2 domain-containing protein); PCANC_13089 (Uncharacterized protein); PCANC_08628 (Protein kinase domain-containing protein); PCANC_06223 (TPR_REGION domain-containing protein); PCANC_07828 (Uncharacterized protein); PCANC_06901 (ANAPC5 domain-containing protein); PCANC_07602 (CULLIN_2 domain-containing protein); PCANC_09078 (ANAPC5 domain-containing protein); PCANC_02500 (APC1_C domain-containing protein); PCANC_04041 (HORMA domain-containing protein); PCANC_01781 (Uncharacterized protein); PCANC_02663 (Uncharacterized protein); PCANC_00363 (Uncharacterized protein); PCANC_00364 (TPR_REGION domain-containing protein)
Anaphase-promoting complex, and Inactivation of APC/C via direct inhibition of the APC/C complex: PCANC_25493 (Uncharacterized protein); PCANC_25492 (BUB1 N-terminal domain-containing protein); PCANC_27166 (Protein kinase domain-containing protein); PCANC_28144 (WD_REPEATS_REGION domain-containing protein); PCANC_27548 (BUB1 N-terminal domain-containing protein); PCANC_27658 (TPR_REGION domain-containing protein); PCANC_24986 (HORMA domain-containing protein); PCANC_21419 (TPR_REGION domain-containing protein); PCANC_08122 (BUB1 N-terminal domain-containing protein); PCANC_17982 (TPR_REGION domain-containing protein); PCANC_14356 (Uncharacterized protein); PCANC_15119 (Uncharacterized protein); PCANC_14344 (CULLIN_2 domain-containing protein); ALA1 (Alanine--tRNA ligase); PCANC_08516 (WD_REPEATS_REGION domain-containing protein); PCANC_01439 (Anaphase-promoting complex subunit 10); PCANC_11965 (WD_REPEATS_REGION domain-containing protein); PCANC_09313 (Uncharacterized protein); PCANC_03797 (APC1_C domain-containing protein); PCANC_24777 (BUB1 N-terminal domain-containing protein); PCANC_27057 (ANAPC4 domain-containing protein); PCANC_08590 (RING-type domain-containing protein); PCANC_19175 (TPR_REGION domain-containing protein); PCANC_19176 (TPR_REGION domain-containing protein); PCANC_06731 (TPR_REGION domain-containing protein); PCANC_15088 (Uncharacterized protein); ALA1-2 (Alanine--tRNA ligase); PCANC_16022 (Uncharacterized protein); PCANC_16023 (Uncharacterized protein); PCANC_09502 (Cyclin N-terminal domain-containing protein); PCANC_11181 (UBIQUITIN_CONJUGAT_2 domain-containing protein); PCANC_13089 (Uncharacterized protein); PCANC_08628 (Protein kinase domain-containing protein); PCANC_06223 (TPR_REGION domain-containing protein); PCANC_06901 (ANAPC5 domain-containing protein); PCANC_07602 (CULLIN_2 domain-containing protein); PCANC_09078 (ANAPC5 domain-containing protein); PCANC_02500 (APC1_C domain-containing protein); PCANC_04041 (HORMA domain-containing protein); PCANC_01781 (Uncharacterized protein); PCANC_02663 (Uncharacterized protein); PCANC_00363 (Uncharacterized protein); PCANC_00364 (TPR_REGION domain-containing protein)
Anaphase-promoting complex, and Inactivation of APC/C via direct inhibition of the APC/C complex: PCANC_25493 (Uncharacterized protein); PCANC_27166 (Protein kinase domain-containing protein); PCANC_28144 (WD_REPEATS_REGION domain-containing protein); PCANC_27548 (BUB1 N-terminal domain-containing protein); PCANC_24986 (HORMA domain-containing protein); PCANC_21419 (TPR_REGION domain-containing protein); PCANC_08122 (BUB1 N-terminal domain-containing protein); PCANC_17982 (TPR_REGION domain-containing protein); PCANC_14356 (Uncharacterized protein); PCANC_15119 (Uncharacterized protein); PCANC_14344 (CULLIN_2 domain-containing protein); ALA1 (Alanine--tRNA ligase); PCANC_08516 (WD_REPEATS_REGION domain-containing protein); PCANC_01439 (Anaphase-promoting complex subunit 10); PCANC_11965 (WD_REPEATS_REGION domain-containing protein); PCANC_09313 (Uncharacterized protein); PCANC_03797 (APC1_C domain-containing protein); PCANC_27057 (ANAPC4 domain-containing protein); PCANC_08590 (RING-type domain-containing protein); PCANC_19175 (TPR_REGION domain-containing protein); PCANC_06731 (TPR_REGION domain-containing protein); PCANC_15088 (Uncharacterized protein); PCANC_16023 (Uncharacterized protein); PCANC_09502 (Cyclin N-terminal domain-containing protein); PCANC_11181 (UBIQUITIN_CONJUGAT_2 domain-containing protein); PCANC_13089 (Uncharacterized protein); PCANC_06223 (TPR_REGION domain-containing protein); PCANC_06901 (ANAPC5 domain-containing protein); PCANC_07602 (CULLIN_2 domain-containing protein); PCANC_09078 (ANAPC5 domain-containing protein); PCANC_02500 (APC1_C domain-containing protein); PCANC_04041 (HORMA domain-containing protein); PCANC_01781 (Uncharacterized protein); PCANC_00363 (Uncharacterized protein); PCANC_00364 (TPR_REGION domain-containing protein)
Anaphase-promoting complex, and Inactivation of APC/C via direct inhibition of the APC/C complex: PCANC_25493 (Uncharacterized protein); PCANC_27166 (Protein kinase domain-containing protein); PCANC_28144 (WD_REPEATS_REGION domain-containing protein); PCANC_27548 (BUB1 N-terminal domain-containing protein); PCANC_24986 (HORMA domain-containing protein); PCANC_21419 (TPR_REGION domain-containing protein); PCANC_08122 (BUB1 N-terminal domain-containing protein); PCANC_17982 (TPR_REGION domain-containing protein); PCANC_15119 (Uncharacterized protein); PCANC_14344 (CULLIN_2 domain-containing protein); ALA1 (Alanine--tRNA ligase); PCANC_01439 (Anaphase-promoting complex subunit 10); PCANC_09313 (Uncharacterized protein); PCANC_03797 (APC1_C domain-containing protein); PCANC_27057 (ANAPC4 domain-containing protein); PCANC_08590 (RING-type domain-containing protein); PCANC_19175 (TPR_REGION domain-containing protein); PCANC_06731 (TPR_REGION domain-containing protein); PCANC_16023 (Uncharacterized protein); PCANC_11181 (UBIQUITIN_CONJUGAT_2 domain-containing protein); PCANC_06223 (TPR_REGION domain-containing protein); PCANC_06901 (ANAPC5 domain-containing protein); PCANC_07602 (CULLIN_2 domain-containing protein); PCANC_09078 (ANAPC5 domain-containing protein); PCANC_02500 (APC1_C domain-containing protein); PCANC_01781 (Uncharacterized protein); PCANC_00364 (TPR_REGION domain-containing protein)
Anaphase-promoting complex, and Mad3/Bub1 homology region 1: PCANC_27166 (Protein kinase domain-containing protein); PCANC_28144 (WD_REPEATS_REGION domain-containing protein); PCANC_27548 (BUB1 N-terminal domain-containing protein); PCANC_24986 (HORMA domain-containing protein); PCANC_21419 (TPR_REGION domain-containing protein); PCANC_08122 (BUB1 N-terminal domain-containing protein); PCANC_17982 (TPR_REGION domain-containing protein); PCANC_15119 (Uncharacterized protein); PCANC_14344 (CULLIN_2 domain-containing protein); PCANC_01439 (Anaphase-promoting complex subunit 10); PCANC_03797 (APC1_C domain-containing protein); PCANC_27057 (ANAPC4 domain-containing protein); PCANC_08590 (RING-type domain-containing protein); PCANC_06731 (TPR_REGION domain-containing protein); PCANC_11181 (UBIQUITIN_CONJUGAT_2 domain-containing protein); PCANC_06223 (TPR_REGION domain-containing protein); PCANC_06901 (ANAPC5 domain-containing protein); PCANC_07602 (CULLIN_2 domain-containing protein); PCANC_09078 (ANAPC5 domain-containing protein); PCANC_02500 (APC1_C domain-containing protein); PCANC_01781 (Uncharacterized protein); PCANC_00364 (TPR_REGION domain-containing protein)
Metaphase/anaphase transition of cell cycle, and Regulation of APC/C activators between G1/S and early anaphase: PCANC_27166 (Protein kinase domain-containing protein); PCANC_28144 (WD_REPEATS_REGION domain-containing protein); PCANC_24986 (HORMA domain-containing protein); PCANC_17982 (TPR_REGION domain-containing protein); PCANC_15119 (Uncharacterized protein); PCANC_14344 (CULLIN_2 domain-containing protein); PCANC_06731 (TPR_REGION domain-containing protein); PCANC_06901 (ANAPC5 domain-containing protein); PCANC_02500 (APC1_C domain-containing protein); PCANC_01781 (Uncharacterized protein)
Protein K11-linked ubiquitination, and Cdc23: PCANC_17982 (TPR_REGION domain-containing protein); PCANC_14344 (CULLIN_2 domain-containing protein); PCANC_06731 (TPR_REGION domain-containing protein); PCANC_06901 (ANAPC5 domain-containing protein); PCANC_02500 (APC1_C domain-containing protein)
Protein K11-linked ubiquitination, and Positive regulation of mitotic sister chromatid separation: PCANC_21419 (TPR_REGION domain-containing protein); PCANC_01439 (Anaphase-promoting complex subunit 10); PCANC_03797 (APC1_C domain-containing protein); PCANC_27057 (ANAPC4 domain-containing protein); PCANC_08590 (RING-type domain-containing protein); PCANC_11181 (UBIQUITIN_CONJUGAT_2 domain-containing protein); PCANC_06223 (TPR_REGION domain-containing protein); PCANC_07602 (CULLIN_2 domain-containing protein); PCANC_09078 (ANAPC5 domain-containing protein); PCANC_00364 (TPR_REGION domain-containing protein)
Protein K11-linked ubiquitination, and Cdc23: PCANC_21419 (TPR_REGION domain-containing protein); PCANC_01439 (Anaphase-promoting complex subunit 10); PCANC_27057 (ANAPC4 domain-containing protein); PCANC_08590 (RING-type domain-containing protein); PCANC_09078 (ANAPC5 domain-containing protein)
Mixed, incl. DHHA1 domain, and Anaphase-promoting complex subunit 1: PCANC_25493 (Uncharacterized protein); ALA1 (Alanine--tRNA ligase); PCANC_09313 (Uncharacterized protein); PCANC_19175 (TPR_REGION domain-containing protein); PCANC_16023 (Uncharacterized protein)
Mitotic checkpoint complex, and Mitotic checkpoint protein: PCANC_14356 (Uncharacterized protein); PCANC_08516 (WD_REPEATS_REGION domain-containing protein); PCANC_15088 (Uncharacterized protein); PCANC_13089 (Uncharacterized protein); PCANC_04041 (HORMA domain-containing protein)
Mixed, incl. DHHA1 domain, and Negative regulation of DNA-templated DNA replication initiation: PCANC_25492 (BUB1 N-terminal domain-containing protein); PCANC_27658 (TPR_REGION domain-containing protein); ALA1-2 (Alanine--tRNA ligase); PCANC_16022 (Uncharacterized protein); PCANC_02663 (Uncharacterized protein)
Mixed, incl. Cohesin complex, and CDK-mediated phosphorylation and removal of Cdc6: PCANC_28243 (Rad21_Rec8 domain-containing protein); PCANC_27622 (Protein kinase domain-containing protein); PCANC_03127 (Uncharacterized protein); PCANC_25979 (Uncharacterized protein); PCANC_06701 (Cyclin N-terminal domain-containing protein); PCANC_18311 (Peptidase C50 domain-containing protein); PCANC_26139 (Uncharacterized protein); PCANC_20035 (Peptidase C50 domain-containing protein); PCANC_14503 (Uncharacterized protein); PCANC_14811 (Cyclin N-terminal domain-containing protein); PCANC_09140 (Structural maintenance of chromosomes protein); PCANC_09128 (Sister chromatid cohesion protein); PCANC_09126 (Uncharacterized protein); PCANC_07454 (Uncharacterized protein); PCANC_11271 (Cyclin N-terminal domain-containing protein); PCANC_27607 (Protein kinase domain-containing protein); PCANC_16987 (Uncharacterized protein); PCANC_23515 (SCD domain-containing protein); PCANC_18393 (SCD domain-containing protein); PCANC_24662 (Uncharacterized protein); PCANC_19260 (Uncharacterized protein); PCANC_08099 (TOG domain-containing protein); PCANC_09360 (Cyclin-dependent kinases regulatory subunit); PCANC_02336 (Cyclin N-terminal domain-containing protein); PCANC_08695 (Uncharacterized protein); PCANC_06178 (Uncharacterized protein); PCANC_04542 (Sister chromatid cohesion protein); PCANC_04540 (Uncharacterized protein); PCANC_04556 (Structural maintenance of chromosomes protein); PCANC_04732 (Protein kinase domain-containing protein); PCANC_00605 (Uncharacterized protein); PCANC_00212 (Uncharacterized protein); PCANC_00439 (WD_REPEATS_REGION domain-containing protein)
CDK-mediated phosphorylation and removal of Cdc6, and Polo-like kinase mediated events: PCANC_28243 (Rad21_Rec8 domain-containing protein); PCANC_27622 (Protein kinase domain-containing protein); PCANC_03127 (Uncharacterized protein); PCANC_25979 (Uncharacterized protein); PCANC_06701 (Cyclin N-terminal domain-containing protein); PCANC_20035 (Peptidase C50 domain-containing protein); PCANC_14811 (Cyclin N-terminal domain-containing protein); PCANC_09126 (Uncharacterized protein); PCANC_11271 (Cyclin N-terminal domain-containing protein); PCANC_27607 (Protein kinase domain-containing protein); PCANC_19260 (Uncharacterized protein); PCANC_08099 (TOG domain-containing protein); PCANC_09360 (Cyclin-dependent kinases regulatory subunit); PCANC_02336 (Cyclin N-terminal domain-containing protein); PCANC_04540 (Uncharacterized protein); PCANC_04732 (Protein kinase domain-containing protein); PCANC_00212 (Uncharacterized protein); PCANC_00439 (WD_REPEATS_REGION domain-containing protein)
Mixed, incl. Cyclin, and Polo-like kinase mediated events: PCANC_28243 (Rad21_Rec8 domain-containing protein); PCANC_27622 (Protein kinase domain-containing protein); PCANC_03127 (Uncharacterized protein); PCANC_06701 (Cyclin N-terminal domain-containing protein); PCANC_20035 (Peptidase C50 domain-containing protein); PCANC_11271 (Cyclin N-terminal domain-containing protein); PCANC_27607 (Protein kinase domain-containing protein); PCANC_09360 (Cyclin-dependent kinases regulatory subunit); PCANC_02336 (Cyclin N-terminal domain-containing protein); PCANC_04732 (Protein kinase domain-containing protein); PCANC_00212 (Uncharacterized protein); PCANC_00439 (WD_REPEATS_REGION domain-containing protein)
Cyclin, and Cell division: PCANC_06701 (Cyclin N-terminal domain-containing protein); PCANC_11271 (Cyclin N-terminal domain-containing protein); PCANC_09360 (Cyclin-dependent kinases regulatory subunit); PCANC_04732 (Protein kinase domain-containing protein); PCANC_00439 (WD_REPEATS_REGION domain-containing protein)
Mixed, incl. Meiotic spindle, and SEPARIN core domain: PCANC_28243 (Rad21_Rec8 domain-containing protein); PCANC_27622 (Protein kinase domain-containing protein); PCANC_03127 (Uncharacterized protein); PCANC_20035 (Peptidase C50 domain-containing protein); PCANC_00212 (Uncharacterized protein)
Cohesin complex, and Scc2/Nipped-B family: PCANC_18311 (Peptidase C50 domain-containing protein); PCANC_14503 (Uncharacterized protein); PCANC_09140 (Structural maintenance of chromosomes protein); PCANC_09128 (Sister chromatid cohesion protein); PCANC_07454 (Uncharacterized protein); PCANC_16987 (Uncharacterized protein); PCANC_23515 (SCD domain-containing protein); PCANC_18393 (SCD domain-containing protein); PCANC_08695 (Uncharacterized protein); PCANC_06178 (Uncharacterized protein); PCANC_04542 (Sister chromatid cohesion protein); PCANC_04556 (Structural maintenance of chromosomes protein); PCANC_00605 (Uncharacterized protein)
Mitotic cohesin complex, and STAG domain: PCANC_07454 (Uncharacterized protein); PCANC_16987 (Uncharacterized protein); PCANC_18393 (SCD domain-containing protein); PCANC_04542 (Sister chromatid cohesion protein); PCANC_04556 (Structural maintenance of chromosomes protein)
Mitotic cohesin complex, and STAG domain: PCANC_09140 (Structural maintenance of chromosomes protein); PCANC_09128 (Sister chromatid cohesion protein); PCANC_23515 (SCD domain-containing protein); PCANC_08695 (Uncharacterized protein); PCANC_00605 (Uncharacterized protein)
Mixed, incl. HULC complex, and Chromosome passenger complex: PCANC_28335 (Usp domain-containing protein); PCANC_27694 (Usp domain-containing protein); PCANC_20201 (INCENP_ARK-bind domain-containing protein); PCANC_13045 (Protein kinase domain-containing protein); PCANC_14994 (UBIQUITIN_CONJUGAT_2 domain-containing protein); PCANC_12727 (Helicase C-terminal domain-containing protein); PCANC_09246 (E3 ubiquitin protein ligase); PCANC_03387 (BED-type domain-containing protein); PCANC_20795 (Uncharacterized protein); PCANC_22369 (Uncharacterized protein); PCANC_19560 (Uncharacterized protein); PCANC_22366 (Uncharacterized protein); PCANC_01377 (UBIQUITIN_CONJUGAT_2 domain-containing protein); PCANC_05903 (E3 ubiquitin protein ligase); PCANC_02175 (Uncharacterized protein); PCANC_01478 (Protein kinase domain-containing protein)
HULC complex, and UspA: PCANC_28335 (Usp domain-containing protein); PCANC_14994 (UBIQUITIN_CONJUGAT_2 domain-containing protein); PCANC_09246 (E3 ubiquitin protein ligase); PCANC_22369 (Uncharacterized protein); PCANC_02175 (Uncharacterized protein)
Mixed, incl. Chromosome passenger complex, and Regulation of inclusion body assembly: PCANC_20201 (INCENP_ARK-bind domain-containing protein); PCANC_13045 (Protein kinase domain-containing protein); PCANC_12727 (Helicase C-terminal domain-containing protein); PCANC_20795 (Uncharacterized protein); PCANC_19560 (Uncharacterized protein); PCANC_01478 (Protein kinase domain-containing protein)
Kinesins, and Mitotic sister chromatid segregation: PCANC_28481 (DHR10 domain-containing protein); PCANC_28616 (Uncharacterized protein); PCANC_18884 (Kinesin motor domain-containing protein); PCANC_05464 (Kinesin-like protein); PCANC_23160 (Uncharacterized protein); PCANC_27832 (Uncharacterized protein); PCANC_23249 (Uncharacterized protein); PCANC_22288 (Kinesin motor domain-containing protein); PCANC_19460 (Uncharacterized protein); PCANC_17531 (TOG domain-containing protein); PCANC_19947 (Kinesin motor domain-containing protein); PCANC_02556 (Uncharacterized protein); PCANC_19981 (Uncharacterized protein); PCANC_14326 (Uncharacterized protein); PCANC_16470 (Kinesin motor domain-containing protein); PCANC_17177 (Uncharacterized protein); PCANC_11852 (DHR10 domain-containing protein); PCANC_13754 (Spc7 domain-containing protein); PCANC_10354 (Cnd3 domain-containing protein); PCANC_06642 (TOG domain-containing protein); PCANC_12447 (Uncharacterized protein); PCANC_13606 (Kinesin motor domain-containing protein); PCANC_05042 (Uncharacterized protein); PCANC_05043 (Uncharacterized protein); PCANC_12986 (DNA topoisomerase 2); PCANC_27875 (Uncharacterized protein); PCANC_04917 (Uncharacterized protein); PCANC_24563 (Uncharacterized protein); PCANC_28663 (Uncharacterized protein); PCANC_27556 (Uncharacterized protein); PCANC_20883 (Uncharacterized protein); PCANC_26697 (DHR10 domain-containing protein); PCANC_19444 (Kinesin motor domain-containing protein); PCANC_19245 (Uncharacterized protein); PCANC_10499 (Kinesin-like protein); PCANC_22080 (Uncharacterized protein); PCANC_15290 (Uncharacterized protein); PCANC_28292 (Kinesin motor domain-containing protein); PCANC_14096 (Condensin complex subunit 1); PCANC_07902 (Kinesin motor domain-containing protein); PCANC_10046 (Uncharacterized protein); PCANC_10036 (Kinesin motor domain-containing protein); PCANC_06992 (Kinesin motor domain-containing protein); PCANC_05044 (Uncharacterized protein); PCANC_08787 (Structural maintenance of chromosomes protein); PCANC_14354 (Kinesin motor domain-containing protein); PCANC_00544 (Uncharacterized protein); PCANC_10227 (Structural maintenance of chromosomes protein); PCANC_07585 (Uncharacterized protein); PCANC_17282 (Uncharacterized protein); PCANC_22503 (Uncharacterized protein); PCANC_14025 (Uncharacterized protein); PCANC_09770 (Uncharacterized protein); PCANC_09179 (Kinesin motor domain-containing protein); PCANC_05329 (Uncharacterized protein); PCANC_05328 (Uncharacterized protein); PCANC_04595 (Kinesin motor domain-containing protein); PCANC_02034 (DHR10 domain-containing protein); PCANC_01434 (Cnd3 domain-containing protein); PCANC_00200 (TOG domain-containing protein)
Kinesin motor domain, and Mitotic sister chromatid segregation: PCANC_28481 (DHR10 domain-containing protein); PCANC_28616 (Uncharacterized protein); PCANC_18884 (Kinesin motor domain-containing protein); PCANC_05464 (Kinesin-like protein); PCANC_27832 (Uncharacterized protein); PCANC_23249 (Uncharacterized protein); PCANC_22288 (Kinesin motor domain-containing protein); PCANC_19460 (Uncharacterized protein); PCANC_17531 (TOG domain-containing protein); PCANC_19947 (Kinesin motor domain-containing protein); PCANC_02556 (Uncharacterized protein); PCANC_14326 (Uncharacterized protein); PCANC_16470 (Kinesin motor domain-containing protein); PCANC_17177 (Uncharacterized protein); PCANC_11852 (DHR10 domain-containing protein); PCANC_13754 (Spc7 domain-containing protein); PCANC_10354 (Cnd3 domain-containing protein); PCANC_06642 (TOG domain-containing protein); PCANC_13606 (Kinesin motor domain-containing protein); PCANC_05042 (Uncharacterized protein); PCANC_05043 (Uncharacterized protein); PCANC_12986 (DNA topoisomerase 2); PCANC_27875 (Uncharacterized protein); PCANC_04917 (Uncharacterized protein); PCANC_28663 (Uncharacterized protein); PCANC_27556 (Uncharacterized protein); PCANC_20883 (Uncharacterized protein); PCANC_26697 (DHR10 domain-containing protein); PCANC_19444 (Kinesin motor domain-containing protein); PCANC_10499 (Kinesin-like protein); PCANC_22080 (Uncharacterized protein); PCANC_15290 (Uncharacterized protein); PCANC_28292 (Kinesin motor domain-containing protein); PCANC_14096 (Condensin complex subunit 1); PCANC_07902 (Kinesin motor domain-containing protein); PCANC_10046 (Uncharacterized protein); PCANC_10036 (Kinesin motor domain-containing protein); PCANC_06992 (Kinesin motor domain-containing protein); PCANC_05044 (Uncharacterized protein); PCANC_08787 (Structural maintenance of chromosomes protein); PCANC_14354 (Kinesin motor domain-containing protein); PCANC_00544 (Uncharacterized protein); PCANC_10227 (Structural maintenance of chromosomes protein); PCANC_07585 (Uncharacterized protein); PCANC_17282 (Uncharacterized protein); PCANC_22503 (Uncharacterized protein); PCANC_14025 (Uncharacterized protein); PCANC_09770 (Uncharacterized protein); PCANC_09179 (Kinesin motor domain-containing protein); PCANC_05329 (Uncharacterized protein); PCANC_05328 (Uncharacterized protein); PCANC_04595 (Kinesin motor domain-containing protein); PCANC_02034 (DHR10 domain-containing protein); PCANC_01434 (Cnd3 domain-containing protein); PCANC_00200 (TOG domain-containing protein)
Kinesin motor domain, and Mitotic sister chromatid segregation: PCANC_28481 (DHR10 domain-containing protein); PCANC_28616 (Uncharacterized protein); PCANC_18884 (Kinesin motor domain-containing protein); PCANC_05464 (Kinesin-like protein); PCANC_27832 (Uncharacterized protein); PCANC_23249 (Uncharacterized protein); PCANC_22288 (Kinesin motor domain-containing protein); PCANC_19460 (Uncharacterized protein); PCANC_17531 (TOG domain-containing protein); PCANC_19947 (Kinesin motor domain-containing protein); PCANC_14326 (Uncharacterized protein); PCANC_16470 (Kinesin motor domain-containing protein); PCANC_11852 (DHR10 domain-containing protein); PCANC_13754 (Spc7 domain-containing protein); PCANC_10354 (Cnd3 domain-containing protein); PCANC_06642 (TOG domain-containing protein); PCANC_13606 (Kinesin motor domain-containing protein); PCANC_05042 (Uncharacterized protein); PCANC_05043 (Uncharacterized protein); PCANC_12986 (DNA topoisomerase 2); PCANC_04917 (Uncharacterized protein); PCANC_27556 (Uncharacterized protein); PCANC_20883 (Uncharacterized protein); PCANC_26697 (DHR10 domain-containing protein); PCANC_19444 (Kinesin motor domain-containing protein); PCANC_10499 (Kinesin-like protein); PCANC_22080 (Uncharacterized protein); PCANC_28292 (Kinesin motor domain-containing protein); PCANC_14096 (Condensin complex subunit 1); PCANC_07902 (Kinesin motor domain-containing protein); PCANC_10046 (Uncharacterized protein); PCANC_10036 (Kinesin motor domain-containing protein); PCANC_06992 (Kinesin motor domain-containing protein); PCANC_05044 (Uncharacterized protein); PCANC_08787 (Structural maintenance of chromosomes protein); PCANC_14354 (Kinesin motor domain-containing protein); PCANC_00544 (Uncharacterized protein); PCANC_10227 (Structural maintenance of chromosomes protein); PCANC_07585 (Uncharacterized protein); PCANC_17282 (Uncharacterized protein); PCANC_22503 (Uncharacterized protein); PCANC_14025 (Uncharacterized protein); PCANC_09770 (Uncharacterized protein); PCANC_09179 (Kinesin motor domain-containing protein); PCANC_05329 (Uncharacterized protein); PCANC_05328 (Uncharacterized protein); PCANC_04595 (Kinesin motor domain-containing protein); PCANC_02034 (DHR10 domain-containing protein); PCANC_01434 (Cnd3 domain-containing protein); PCANC_00200 (TOG domain-containing protein)
